# External stimuli response > pathogen > effector-triggered immunity (ETI) network > EDS1-PAD4/SAG101 signalling heterodimers > component PAD4

Organism: Malus domestica
Source: MapMan bin assignment (PLAZA 5.0)

Genes assigned to this bin (1):
- MD15G1136300

Identifier: 26.9.2.4.2
Parent bin: External stimuli response > pathogen > effector-triggered immunity (ETI) network > EDS1-PAD4/SAG101 signalling heterodimers
